Phytoene biosynthesis in Pseudokineococcus marinus

Class: Carotenoid biosynthesis. Proteins placed by automatic annotation (unreviewed entries).

Other members. Genes: HLB09_10370 (A0A849C1B8)
